# Vesicle trafficking > endocytic trafficking > ESCRT-mediated sorting > ESCRT-III complex > component VPS24

Organism: Acer truncatum
Source: MapMan bin assignment (PLAZA 5.0)

Genes assigned to this bin (2):
- Atru.chr12.859
- Atru.chr3.3534

Identifier: 22.4.1.3.4
Parent bin: Vesicle trafficking > endocytic trafficking > ESCRT-mediated sorting > ESCRT-III complex
